Glycerolipid metabolism - Sporothrix schenckii
KEGG pathway ssck00561
Organism: Sporothrix schenckii (Eukaryotes > Fungi > Ascomycetes > Sordariomycetes)
The steps and any description are KEGG's general ones. This genome's genes are matched to them by orthology.
Class: Metabolism > Lipid metabolism

[Triacylglycerol biosynthesis (module M00089, complete in this genome)]
Step 1: sn-Glycerol 3-phosphate => 1-Acyl-sn-glycerol 3-phosphate. sn-Glycerol 3-phosphate + Acyl-CoA <=> 1-Acyl-sn-glycerol 3-phosphate + CoA (R00851, EC 2.3.1.15). Catalysed by glycerol-3-phosphate O-acyltransferase / dihydroxyacetone phosphate acyltransferase: SPSK_07062.
Step 2: 1-Acyl-sn-glycerol 3-phosphate => Phosphatidate. Phosphatidate + CoA <=> 1-Acyl-sn-glycerol 3-phosphate + Acyl-CoA (R02241, EC 2.3.1.51). Catalysed by lysophosphatidate acyltransferase: SPSK_02631; lysophospholipid acyltransferase: SPSK_02327; TAG lipase / steryl ester hydrolase / phospholipase A2 / LPA acyltransferase: SPSK_06920; 1-acylglycerol-3-phosphate O-acyltransferase: SPSK_07914.
Step 3: Phosphatidate => 1,2-Diacyl-sn-glycerol. Phosphatidate + H2O <=> 1,2-Diacyl-sn-glycerol + Orthophosphate (R02239, EC 3.1.3.4). Catalysed by phosphatidate phosphatase LPIN: SPSK_00701; diacylglycerol diphosphate phosphatase / phosphatidate phosphatase: SPSK_05371.
Step 4: 1,2-Diacyl-sn-glycerol => Triacylglycerol. Triacylglycerol + CoA <=> 1,2-Diacyl-sn-glycerol + Acyl-CoA (R02251, EC 2.3.1.20). Catalysed by diacylglycerol O-acyltransferase 1: SPSK_02335.

[Acylglycerol degradation (module M00098, complete in this genome)]
Step 1: Triacylglycerol => 1,2-Diacyl-sn-glycerol. Triacylglycerol + H2O <=> 1,2-Diacyl-sn-glycerol + Fatty acid (R02250, EC 3.1.1.3). Catalysed by TAG lipase / steryl ester hydrolase / phospholipase A2 / LPA acyltransferase: SPSK_06920; TAG lipase / lysophosphatidylethanolamine acyltransferase: SPSK_01567; lipase ATG15: SPSK_03150.
Step 2: 1,2-Diacyl-sn-glycerol => 1-Acylglycerol. 1,2-Diacyl-sn-glycerol + H2O <=> 1-Acylglycerol + Fatty acid (R02687, EC 3.1.1.3). Catalysed by TAG lipase / steryl ester hydrolase / phospholipase A2 / LPA acyltransferase: SPSK_06920; TAG lipase / lysophosphatidylethanolamine acyltransferase: SPSK_01567; lipase ATG15: SPSK_03150.
Step 3: 1-Acylglycerol => Glycerol. 1-Acylglycerol + H2O <=> Glycerol + Fatty acid (R01351, EC 3.1.1.23). Catalysed by acylglycerol lipase: SPSK_04402.

[Further reactions]
- sn-Glycerol 3-phosphate => Glycerol. sn-Glycerol 3-phosphate + H2O <=> Glycerol + Orthophosphate (R00841, EC 3.1.3.21). Catalysed by glycerol-1-phosphatase: SPSK_06510.
- Glycerol => sn-Glycerol 3-phosphate. ATP + Glycerol <=> ADP + sn-Glycerol 3-phosphate (R00847, EC 2.7.1.30). Catalysed by glycerol kinase: SPSK_06057, SPSK_07445.
- 1,2-Diacyl-sn-glycerol => Triacylglycerol. Phospholipid + 1,2-Diacyl-sn-glycerol <=> Lysophospholipid + Triacylglycerol (R05333, EC 2.3.1.158). Catalysed by phospholipid:diacylglycerol acyltransferase: SPSK_00461.
- D-Glyceraldehyde <=> D-Glycerate. D-Glyceraldehyde + NAD+ + H2O <=> D-Glycerate + NADH + H+ (R01752, EC 1.2.1.3). Catalysed by aldehyde dehydrogenase (NAD+): SPSK_05230, SPSK_06251, SPSK_00262, SPSK_00777, SPSK_07521.
- D-Glycerate => 3-Phospho-D-glycerate. ATP + D-Glycerate <=> ADP + 3-Phospho-D-glycerate (R01514, EC 2.7.1.31). Catalysed by D-glycerate 3-kinase: SPSK_01867.
- Glycerol <=> Glycerone. Glycerol + NADP+ <=> Glycerone + NADPH + H+ (R01039, EC 1.1.1.156). Catalysed by glycerol 2-dehydrogenase (NADP+): SPSK_06425, SPSK_07642.
- Glycerol <=> D-Glyceraldehyde. Glycerol + NADP+ <=> D-Glyceraldehyde + NADPH + H+ (R01041, EC 1.1.1.2). Catalysed by alcohol dehydrogenase (NADP+): SPSK_06513, SPSK_01207, SPSK_00826, SPSK_03352, SPSK_06382.

[Modules complete in this genome]
- Acylglycerol degradation (M00098)
- Triacylglycerol biosynthesis (M00089)
